γ-glutamyl cycle

Organism: Eucalyptus grandis
Source: EgrandisCyc enzyme list, placed on PMN pathways by enzyme name (computationally predicted pathway/genome database)

Identifier: PWY-4041
Synonyms: glutathione metabolism
Pathway class: Reductant Biosynthesis
Sub-pathways: glutathione biosynthesis
Evidence in the reference record: computational

Summary (from the reference record of this pathway):
General background: The γ-glutamyl cycle has long been regarded as a glutathione-dependent amino acid transport system across membranes into cells such as L-cysteine, L-methionine, and L-glutamine [PMID 5274454]. Others have considered the cycle as a producer of extracellular signals, i.e. gamma-glutamyl amino acids, that are converted, for example to 5-oxoproline, which activates uptake and/or metabolism of amino acids [PMID 2575355]. In either case it has been demonstrated that the γ-glutamyl cycle links the intracellular glutathione biosynthesis and the consumption of glutathione, which represents the major thiol and reductant in eukaryotic organisms. About the pathway: The first step in the cycle comprises the formation of γ-glutamyl amino acids by cleaving the γ-peptide bond between glutamate and cysteine. The enzyme(s), i.e. γ-glutamyltransferase (GGT - syn. γ-glutamyl transpeptidase, EC 2.3.2.2) has been identified and partially characterized in Arabidopsis thaliana. It has been shown that the two identified genes encoding GGT are differentially expressed indicating variant functions in special tissues [PMID 17316175]. The following steps catalyzed by γ-glutamylcyclotransferase and 5-oxoprolinase producing 5-oxoproline and L-glutamate, respectively. Those enzymes have not yet been characterized in Arabidopsis, but have been shown to be present in plants [PMID 9601076] [PMID 7445678] [PMID 16660609] [PMID 11302195]. The final steps to close the cycle are carried out by glutamate-cysteine ligase and glutathione-synthase. The formation of the amide linkage between cycsteine and glutamate is catalyzed by the glutamate-cysteine ligase; the reaction has been regarded as rate-limiting step in the formation of glutathione and was characterized in Arabidopsis thaliana [PMID 1112810] [PMID 7937837]. Glutathione synthetase is a physiological dimer and catalyzes the ATP-dependent conversion of L-γ-glutamylcysteine to glutathione. The enzyme has been found and characterized in Arabidopsis confirming its molecular function by recombinant expressed protein and functional complementation of glutathione synthase deficient heterologous organisms [PMID 8612643] [PMID 8914526] [PMID 15302873].

Reactions in order:
1. L-cysteinylglycine + H2O => L-cysteine + glycine (EC 3.4.13.18; RXN-6622)
   no enzyme is linked to this step in the database
   follows step 5
2. 5-oxo-L-proline + 2 H2O + ATP => H+ + L-glutamate + phosphate + ADP (EC 3.5.2.9; 5-OXOPROLINASE-ATP-HYDROLYSING-RXN)
   enzyme: 5-oxoprolinase, encoded by Eucgr.I01066
   follows step 6
[glutathione biosynthesis]
3. L-glutamate + L-cysteine + ATP => γ-L-glutamyl-L-cysteine + ADP + phosphate + H+ (EC 6.3.2.2; GLUTCYSLIG-RXN)
   no enzyme is linked to this step in the database
4. glycine + γ-L-glutamyl-L-cysteine + ATP => glutathione + ADP + phosphate + H+ (EC 6.3.2.3; GLUTATHIONE-SYN-RXN)
   enzyme: glutathione synthetase, encoded by Eucgr.H04446, Eucgr.H04452
5. glutathione + a proteinogenic amino acid => an α-(γ-L-glutamyl)-L-amino acid + L-cysteinylglycine (EC 2.3.2.2; RXN-6601)
   enzyme: gamma-glutamyltranspeptidase, encoded by Eucgr.L03417, Eucgr.C00950, Eucgr.C00955
6. an α-(γ-L-glutamyl)-L-amino acid => an L-amino acid + 5-oxo-L-proline (EC 4.3.2.9; GAMMA-GLUTAMYLCYCLOTRANSFERASE-RXN)
   no enzyme is linked to this step in the database

Genes (6): Eucgr.I01066, Eucgr.H04446, Eucgr.H04452, Eucgr.L03417, Eucgr.C00950, Eucgr.C00955
